DNA strand Elongation

Organism: Vigna unguiculata
Source: Plant Reactome R-VUN-9675823; GO: DNA strand elongation involved in DNA replication (GO:0006271)

Inferred computationally, by protein orthology, from the curated rice pathway; names of forms and residue numbers follow that pathway's proteins.

Parent pathway: Synthesis of DNA
Child pathways:
- Lagging strand synthesis
- Leading strand synthesis

Participating genes (sub-pathways included) (15): Vigun01g124400.v1.2, Vigun01g174900.v1.2, Vigun01g244900.v1.2, Vigun02g030000.v1.2, Vigun02g144600.v1.2, Vigun03g139300.v1.2, Vigun03g165300.v1.2, Vigun03g312300.v1.2, Vigun04g122200.v1.2, Vigun05g182700.v1.2, Vigun06g071300.v1.2, Vigun09g116800.v1.2, Vigun09g162600.v1.2, Vigun09g164800.v1.2, Vigun11g120100.v1.2